One subsystem of Gut microbiome atlas model msp_1784, a genome-scale metabolic model of Prevotella jejuni (metagenomic species pangenome msp_1784): 4 reactions.
The model file names no subsystems; reactions are grouped by the subsystem or pathway that their identifiers have in BiGG, VMH, KEGG or MetaCyc, so a group may be only a fragment of its pathway.

- H2O + Inositol 1-phosphate => Phosphate + H+ + L-Inositol in the cytosol. myo-Inositol 1-phosphate phosphahydrolase (EC 3.1.3.25), no gene assigned.
- H2O + Inositol 4-phosphate => Phosphate + H+ + L-Inositol in the cytosol. myo-Inositol 4-phosphate phosphahydrolase (EC 3.1.3.25), no gene assigned.
- H2O + Phytate => Phosphate + H+ + Inositol 1,2,4,5,6-pentakisphosphate in the cytosol. myo-Inositol-hexakisphosphate 3-phosphohydrolase (EC 3.1.3.8, 3.1.3.62), no gene assigned.
- ATP + 1-Phosphatidyl-myo-inositol => ADP + Phosphatidylinositol 4-phosphate in the cytosol. ATP:1-Phosphatidyl-1D-myo-inositol 4-phosphotransferase (EC 2.7.1.67), no gene assigned.

Subsystem: Inositol phosphate metabolism